# Ubiquinone and other terpenoid-quinone biosynthesis - Eutrema salsugineum (saltwater cress)
KEGG pathway eus00130
Organism: Eutrema salsugineum (saltwater cress) (Eukaryotes > Plants > Eudicots > Mustard family)
Derived from the reference map by orthology, which does not show that the pathway is active here.
Class: Metabolism > Metabolism of cofactors and vitamins

Ubiquinone (UQ), also called coenzyme Q, and plastoquinone (PQ) are electron carriers in oxidative phosphorylation and photosynthesis, respectively. The quinoid nucleus of ubiquinone is derived from the shikimate pathway; 4-hydroxybenzoate is directly formed from chorismate in bacteria, while it can be formed from either chorismate or tyrosine in yeast. The following biosynthesis of terpenoid moiety involves reactions of prenylation, decarboxylation, and three hydroxylations alternating with three methylations. The order of these reactions are somewhat different between bacteria and yeast. Phylloquinone (vitamin K1), menaquinone (vitamin K2), and tocopherol (vitamin E) are fat-soluble vitamins. Phylloquinone is a compound present in all photosynthetic plants serving as a cofactor for photosystem I-mediated electron transport. Menaquinone is an obligatory component of the electron-transfer pathway in bacteria.

Tocopherol/tocotorienol biosynthesis, homogentisate + phytyl/geranylgeranyl-PP => tocopherol/tocotorienol (module M00112, complete in this genome):
(1) Phytyl diphosphate + Homogentisate => 2-Methyl-6-phytylquinol. Phytyl diphosphate + Homogentisate <=> 2-Methyl-6-phytylquinol + Diphosphate + CO2 (R07500, EC 2.5.1.115). Catalysed by homogentisate phytyltransferase / homogentisate geranylgeranyltransferase: EUTSA_v10022720mg.
(2) 2-Methyl-6-phytylquinol => 2,3-Dimethyl-5-phytylquinol. 2-Methyl-6-phytylquinol + S-Adenosyl-L-methionine <=> 2,3-Dimethyl-5-phytylquinol + S-Adenosyl-L-homocysteine (R07501, EC 2.1.1.295). Catalysed by MPBQ/MSBQ methyltransferase: EUTSA_v10006087mg.
(3) 2,3-Dimethyl-5-phytylquinol <=> gamma-Tocopherol (R07502, EC 5.5.1.24). Catalysed by tocopherol cyclase: EUTSA_v10025006mg.
(4) gamma-Tocopherol => alpha-Tocopherol. S-Adenosyl-L-methionine + gamma-Tocopherol <=> S-Adenosyl-L-homocysteine + alpha-Tocopherol (R07236, EC 2.1.1.95). Catalysed by tocopherol O-methyltransferase: EUTSA_v10018768mg.
(5) From the product of step 1: 2-Methyl-6-phytylquinol <=> delta-Tocopherol (R07503, EC 5.5.1.24). Catalysed by tocopherol cyclase: EUTSA_v10025006mg.
(6) delta-Tocopherol => beta-Tocopherol. delta-Tocopherol + S-Adenosyl-L-methionine <=> beta-Tocopherol + S-Adenosyl-L-homocysteine (R07504, EC 2.1.1.95). Catalysed by tocopherol O-methyltransferase: EUTSA_v10018768mg.
(7) From the substrate of step 1: Geranylgeranyl diphosphate + Homogentisate => 6-Geranylgeranyl-2-methylbenzene-1,4-diol. Geranylgeranyl diphosphate + Homogentisate <=> Diphosphate + 6-Geranylgeranyl-2-methylbenzene-1,4-diol + CO2 (R10708, EC 2.5.1.116). Catalysed by homogentisate phytyltransferase / homogentisate geranylgeranyltransferase: EUTSA_v10022720mg.
(8) 6-Geranylgeranyl-2-methylbenzene-1,4-diol => 6-Geranylgeranyl-2,3-dimethylbenzene-1,4-diol. S-Adenosyl-L-methionine + 6-Geranylgeranyl-2-methylbenzene-1,4-diol <=> S-Adenosyl-L-homocysteine + 6-Geranylgeranyl-2,3-dimethylbenzene-1,4-diol (R10710, EC 2.1.1.295). Catalysed by MPBQ/MSBQ methyltransferase: EUTSA_v10006087mg.
(9) 6-Geranylgeranyl-2,3-dimethylbenzene-1,4-diol => gamma-Tocotrienol. gamma-Tocotrienol <=> 6-Geranylgeranyl-2,3-dimethylbenzene-1,4-diol (R10624, EC 5.5.1.24). Catalysed by tocopherol cyclase: EUTSA_v10025006mg.
(10) gamma-Tocotrienol => alpha-Tocotrienol. S-Adenosyl-L-methionine + gamma-Tocotrienol <=> S-Adenosyl-L-homocysteine + alpha-Tocotrienol (R10491, EC 2.1.1.95). Catalysed by tocopherol O-methyltransferase: EUTSA_v10018768mg.
(11) From the product of step 7: 6-Geranylgeranyl-2-methylbenzene-1,4-diol => delta-Tocotrienol. delta-Tocotrienol <=> 6-Geranylgeranyl-2-methylbenzene-1,4-diol (R10623, EC 5.5.1.24). Catalysed by tocopherol cyclase: EUTSA_v10025006mg.
(12) delta-Tocotrienol => beta-Tocotrienol. S-Adenosyl-L-methionine + delta-Tocotrienol <=> S-Adenosyl-L-homocysteine + beta-Tocotrienol (R10492, EC 2.1.1.95). Catalysed by tocopherol O-methyltransferase: EUTSA_v10018768mg.

Phylloquinone biosynthesis, chorismate (+ phytyl-PP) => phylloquinol (module M00932, complete in this genome):
(1) Chorismate <=> Isochorismate (R01717, EC 5.4.4.2). Catalysed by menaquinone-specific isochorismate synthase: EUTSA_v10007243mg, EUTSA_v10018346mg; isochorismate synthase / 2-succinyl-5-enolpyruvyl-6-hydroxy-3-cyclohexene-1-carboxylate synthase / 2-succinyl-6-hydroxy-2,4-cyclohexadiene-1-carboxylate synthase / o-succinylbenzoate synthase: EUTSA_v10017999mg.
(2) Isochorismate => 2-Succinyl-5-enolpyruvyl-6-hydroxy-3-cyclohexene-1-carboxylate. Isochorismate + 2-Oxoglutarate <=> 2-Succinyl-5-enolpyruvyl-6-hydroxy-3-cyclohexene-1-carboxylate + CO2 (R08165, EC 2.2.1.9). Catalysed by isochorismate synthase / 2-succinyl-5-enolpyruvyl-6-hydroxy-3-cyclohexene-1-carboxylate synthase / 2-succinyl-6-hydroxy-2,4-cyclohexadiene-1-carboxylate synthase / o-succinylbenzoate synthase: EUTSA_v10017999mg.
(3) 2-Succinyl-5-enolpyruvyl-6-hydroxy-3-cyclohexene-1-carboxylate => (1R,6R)-6-Hydroxy-2-succinylcyclohexa-2,4-diene-1-carboxylate. 2-Succinyl-5-enolpyruvyl-6-hydroxy-3-cyclohexene-1-carboxylate <=> (1R,6R)-6-Hydroxy-2-succinylcyclohexa-2,4-diene-1-carboxylate + Pyruvate (R08166, EC 4.2.99.20). Catalysed by isochorismate synthase / 2-succinyl-5-enolpyruvyl-6-hydroxy-3-cyclohexene-1-carboxylate synthase / 2-succinyl-6-hydroxy-2,4-cyclohexadiene-1-carboxylate synthase / o-succinylbenzoate synthase: EUTSA_v10017999mg.
(4) (1R,6R)-6-Hydroxy-2-succinylcyclohexa-2,4-diene-1-carboxylate => 2-Succinylbenzoate. 2-Succinylbenzoate + H2O <=> (1R,6R)-6-Hydroxy-2-succinylcyclohexa-2,4-diene-1-carboxylate (R04031, EC 4.2.1.113). Catalysed by isochorismate synthase / 2-succinyl-5-enolpyruvyl-6-hydroxy-3-cyclohexene-1-carboxylate synthase / 2-succinyl-6-hydroxy-2,4-cyclohexadiene-1-carboxylate synthase / o-succinylbenzoate synthase: EUTSA_v10017999mg.
(5) 2-Succinylbenzoate => 2-Succinylbenzoyl-CoA. ATP + 2-Succinylbenzoate + CoA <=> AMP + Diphosphate + 2-Succinylbenzoyl-CoA (R04030, EC 6.2.1.26). Catalysed by o-succinylbenzoate---CoA ligase: EUTSA_v10007264mg.
(6) 2-Succinylbenzoyl-CoA <=> 1,4-Dihydroxy-2-naphthoyl-CoA. 2-Succinylbenzoyl-CoA <=> 1,4-Dihydroxy-2-naphthoyl-CoA + H2O (R07263, EC 4.1.3.36). Catalysed by naphthoate synthase: EUTSA_v10023583mg.
(7) 1,4-Dihydroxy-2-naphthoyl-CoA => 1,4-Dihydroxy-2-naphthoate. 1,4-Dihydroxy-2-naphthoyl-CoA + H2O <=> 1,4-Dihydroxy-2-naphthoate + CoA (R07262, EC 3.1.2.28). Catalysed by 1,4-dihydroxy-2-naphthoyl-CoA hydrolase: EUTSA_v10005061mg, EUTSA_v10011838mg, EUTSA_v10011840mg, EUTSA_v10023991mg, EUTSA_v10024062mg.
(8) 1,4-Dihydroxy-2-naphthoate => 2-Carboxy-1,4-naphthoquinone. Reaction R12254. No gene is listed for this step.
(9) 2-Carboxy-1,4-naphthoquinone + Phytyl diphosphate => 2-Phytyl-1,4-naphthoquinone. Phytyl diphosphate + 2-Carboxy-1,4-naphthoquinone <=> 2-Phytyl-1,4-naphthoquinone + Diphosphate + CO2 (R12255, EC 2.5.1.130). Catalysed by 2-carboxy-1,4-naphthoquinone phytyltransferase: EUTSA_v10023528mg.
(10) 2-Phytyl-1,4-naphthoquinone => Demethylphylloquinol. 2-Phytyl-1,4-naphthoquinone + NADPH + H+ <=> Demethylphylloquinol + NADP+ (R11061, EC 1.6.5.12). Catalysed by demethylphylloquinone reductase: EUTSA_v10013258mg.
(11) Demethylphylloquinol => Phylloquinol. Demethylphylloquinol + S-Adenosyl-L-methionine <=> Phylloquinol + S-Adenosyl-L-homocysteine (R04994, EC 2.1.1.329). Catalysed by demethylphylloquinol methyltransferase: EUTSA_v10008293mg.

Plastoquinone biosynthesis, homogentisate + solanesyl-PP => plastoquinol (module M00933, complete in this genome):
(1) Homogentisate + all-trans-Nonaprenyl diphosphate => 2-Methyl-6-solanyl-1,4-benzoquinol. Homogentisate + all-trans-Nonaprenyl diphosphate <=> 2-Methyl-6-solanyl-1,4-benzoquinol + Diphosphate + CO2 (R08782, EC 2.5.1.117). Catalysed by homogentisate solanesyltransferase: EUTSA_v10020917mg.
(2) 2-Methyl-6-solanyl-1,4-benzoquinol => Plastoquinol-9. S-Adenosyl-L-methionine + 2-Methyl-6-solanyl-1,4-benzoquinol <=> S-Adenosyl-L-homocysteine + Plastoquinol-9 (R10709, EC 2.1.1.295). Catalysed by MPBQ/MSBQ methyltransferase: EUTSA_v10006087mg.

Ubiquinone biosynthesis, eukaryotes, 4-hydroxybenzoate + polyprenyl-PP => ubiquinone (module M00128, partly present):
(1) 4-Hydroxybenzoate + all-trans-Polyprenyl diphosphate => 4-Hydroxy-3-polyprenylbenzoate. all-trans-Polyprenyl diphosphate + 4-Hydroxybenzoate <=> 4-Hydroxy-3-polyprenylbenzoate + Diphosphate (R05000, EC 2.5.1.39). Catalysed by 4-hydroxybenzoate polyprenyltransferase: EUTSA_v10025345mg.
(2) 4-Hydroxy-3-polyprenylbenzoate => 3,4-Dihydroxy-5-polyprenylbenzoate. 4-Hydroxy-3-polyprenylbenzoate + 2 Reduced [2Fe-2S] ferredoxin + Oxygen + 2 H+ <=> 3,4-Dihydroxy-5-polyprenylbenzoate + 2 Oxidized [2Fe-2S] ferredoxin + H2O (R08770, EC 1.14.15.45). Catalysed by 4-hydroxy-3-polyprenylbenzoate 5-hydroxylase / 2-methoxy-6-polyprenylphenol 4-hydroxylase: EUTSA_v10002522mg.
(3) 3,4-Dihydroxy-5-polyprenylbenzoate => 3-Methoxy-4-hydroxy-5-polyprenylbenzoate. 3,4-Dihydroxy-5-polyprenylbenzoate + S-Adenosyl-L-methionine <=> 3-Methoxy-4-hydroxy-5-polyprenylbenzoate + S-Adenosyl-L-homocysteine (R08771, EC 2.1.1.114). Catalysed by polyprenyldihydroxybenzoate methyltransferase / 3-demethylubiquinol 3-O-methyltransferase: EUTSA_v10016964mg.
(4) 3-Methoxy-4-hydroxy-5-polyprenylbenzoate => 2-Polyprenyl-6-methoxyphenol. 3-Methoxy-4-hydroxy-5-polyprenylbenzoate <=> 2-Polyprenyl-6-methoxyphenol + CO2 (R08772, EC 4.1.1.130). Catalysed by 4-hydroxy-3-methoxy-5-polyprenylbenzoate decarboxylase: EUTSA_v10004874mg.
(5) 2-Polyprenyl-6-methoxyphenol => 2-Methoxy-6-all-trans-polyprenyl-1,4-benzoquinol. 2-Polyprenyl-6-methoxyphenol + 2 Reduced [2Fe-2S] ferredoxin + Oxygen + 2 H+ <=> 2-Methoxy-6-all-trans-polyprenyl-1,4-benzoquinol + 2 Oxidized [2Fe-2S] ferredoxin + H2O (R13426, EC 1.14.15.46). Catalysed by 4-hydroxy-3-polyprenylbenzoate 5-hydroxylase / 2-methoxy-6-polyprenylphenol 4-hydroxylase: EUTSA_v10002522mg.
(6) 2-Methoxy-6-all-trans-polyprenyl-1,4-benzoquinol => 5-Methoxy-2-methyl-3-(all-trans-polyprenyl)benzene-1,4-diol. S-Adenosyl-L-methionine + 2-Methoxy-6-all-trans-polyprenyl-1,4-benzoquinol <=> S-Adenosyl-L-homocysteine + 5-Methoxy-2-methyl-3-(all-trans-polyprenyl)benzene-1,4-diol (R09737, EC 2.1.1.201). Catalysed by 2-methoxy-6-polyprenyl-1,4-benzoquinol methylase: EUTSA_v10014276mg.
(7) 5-Methoxy-2-methyl-3-(all-trans-polyprenyl)benzene-1,4-diol <=> 2-Polyprenyl-3-methyl-6-methoxy-1,4-benzoquinone. Reaction R13456. No gene is listed for this step.
(8) 2-Polyprenyl-3-methyl-6-methoxy-1,4-benzoquinone => 2-Polyprenyl-3-methyl-5-hydroxy-6-methoxy-1,4-benzoquinone. Reaction R13408. No gene is listed for this step.
(9) 2-Polyprenyl-3-methyl-5-hydroxy-6-methoxy-1,4-benzoquinone <=> Ubiquinone. 2-Polyprenyl-3-methyl-5-hydroxy-6-methoxy-1,4-benzoquinone + S-Adenosyl-L-methionine <=> Ubiquinone + S-Adenosyl-L-homocysteine (R08781, EC 2.1.1.64). Catalysed by polyprenyldihydroxybenzoate methyltransferase / 3-demethylubiquinol 3-O-methyltransferase: EUTSA_v10016964mg.

Further reactions:
  Phylloquinone => Phylloquinol. Phylloquinone + NADH + H+ <=> Phylloquinol + NAD+ (R03816, EC 1.6.5.2). Catalysed by NAD(P)H dehydrogenase (quinone): EUTSA_v10014688mg, EUTSA_v10014706mg, EUTSA_v10025964mg, EUTSA_v10026307mg.
  Menaquinone => Menaquinol. Menaquinone + H+ + NADH <=> Menaquinol + NAD+ (R02964, EC 1.6.5.2). Catalysed by NAD(P)H dehydrogenase (quinone): EUTSA_v10014688mg, EUTSA_v10014706mg, EUTSA_v10025964mg, EUTSA_v10026307mg.
  L-Tyrosine => 3-(4-Hydroxyphenyl)pyruvate. L-Tyrosine + 2-Oxoglutarate <=> 3-(4-Hydroxyphenyl)pyruvate + L-Glutamate (R00734, EC 2.6.1.5). Catalysed by tyrosine aminotransferase: EUTSA_v10000170mg, EUTSA_v10000482mg, EUTSA_v10000548mg, EUTSA_v10000557mg, EUTSA_v10002017mg, EUTSA_v10004290mg, EUTSA_v10013642mg, EUTSA_v10025166mg, EUTSA_v10025195mg, EUTSA_v10025293mg, EUTSA_v10026801mg.
  3-(4-Hydroxyphenyl)pyruvate => Homogentisate. 3-(4-Hydroxyphenyl)pyruvate + Oxygen <=> Homogentisate + CO2 (R02521, EC 1.13.11.27). Catalysed by 4-hydroxyphenylpyruvate dioxygenase: EUTSA_v10007634mg.
  4-Coumarate => p-Coumaroyl-CoA. ATP + 4-Coumarate + CoA <=> AMP + Diphosphate + p-Coumaroyl-CoA (R01616, EC 6.2.1.12). Catalysed by 4-coumarate--CoA ligase: EUTSA_v10000513mg, EUTSA_v10003983mg, EUTSA_v10011357mg, EUTSA_v10020403mg, EUTSA_v10020406mg, EUTSA_v10020439mg, EUTSA_v10022462mg, EUTSA_v10023400mg, EUTSA_v10024787mg, EUTSA_v10028562mg, EUTSA_v10028563mg.
  2-Hexaprenyl-3-methyl-5-hydroxy-6-methoxy-1,4-benzoquinone => Ubiquinone. 2-Hexaprenyl-3-methyl-5-hydroxy-6-methoxy-1,4-benzoquinone + S-Adenosyl-L-methionine <=> Ubiquinone-6 + S-Adenosyl-L-homocysteine (R02175, EC 2.1.1.64). Catalysed by polyprenyldihydroxybenzoate methyltransferase / 3-demethylubiquinol 3-O-methyltransferase: EUTSA_v10016964mg.
  trans-Cinnamate => 4-Coumarate. trans-Cinnamate + [Reduced NADPH---hemoprotein reductase] + Oxygen <=> 4-Coumarate + [Oxidized NADPH---hemoprotein reductase] + H2O (R02253, EC 1.14.14.91). Catalysed by trans-cinnamate 4-monooxygenase: EUTSA_v10016544mg, EUTSA_v10016545mg.
  S-Adenosyl-L-methionine + 3-Demethylubiquinone-9 <=> S-Adenosyl-L-homocysteine + Ubiquinone-9 (R07235, EC 2.1.1.64). Catalysed by polyprenyldihydroxybenzoate methyltransferase / 3-demethylubiquinol 3-O-methyltransferase: EUTSA_v10016964mg.
  2-Polyprenyl-6-methoxyphenol + Oxygen <=> 2-Polyprenyl-6-methoxy-1,4-benzoquinone + H2O (R08773, EC 1.14.13.-). Catalysed by 4-hydroxy-3-polyprenylbenzoate 5-hydroxylase / 2-methoxy-6-polyprenylphenol 4-hydroxylase: EUTSA_v10002522mg.
  2-Polyprenyl-6-methoxy-1,4-benzoquinone + S-Adenosyl-L-methionine <=> 2-Polyprenyl-3-methyl-6-methoxy-1,4-benzoquinone + S-Adenosyl-L-homocysteine (R08774). Catalysed by 2-methoxy-6-polyprenyl-1,4-benzoquinol methylase: EUTSA_v10014276mg.

Compounds on the reference map, across all species:
L-Tyrosine; 4-Hydroxybenzoate; p-Coumaroyl-CoA; Chorismate; Geranyl diphosphate; Geranylgeranyl diphosphate; Ubiquinol; Ubiquinone; trans-Cinnamate; Homogentisate; 4-Coumarate; Menaquinone; Isochorismate; 3-(4-Hydroxyphenyl)pyruvate; Phylloquinone; alpha-Tocopherol; gamma-Tocopherol; 2-Succinylbenzoate; 4-Hydroxybenzoyl-CoA; 2-Succinylbenzoyl-CoA; Phylloquinol; 1,4-Dihydroxy-2-naphthoate; (R)-3-(4-Hydroxyphenyl)lactate; 4-(beta-D-Glucosyloxy)benzoate; all-trans-Nonaprenyl diphosphate; Phytyl diphosphate; 2-Polyprenylphenol; (1R,6R)-6-Hydroxy-2-succinylcyclohexa-2,4-diene-1-carboxylate; Menaquinol; all-trans-Polyprenyl diphosphate; 4-Hydroxy-3-polyprenylbenzoate; Vitamin K1 epoxide; Spirodilactone; Geranylhydroquinone; 2-Phytyl-1,4-naphthoquinone; delta-Tocopherol; beta-Tocopherol; alpha-Tocotrienol; beta-Tocotrienol; gamma-Tocotrienol; delta-Tocotrienol; 1,4-Dihydroxy-2-naphthoyl-CoA; 2-Methyl-6-phytylquinol; 2,3-Dimethyl-5-phytylquinol; 2-Succinyl-5-enolpyruvyl-6-hydroxy-3-cyclohexene-1-carboxylate; Plastoquinol-9; Futalosine; Dehypoxanthine futalosine; Cyclic dehypoxanthine futalosine; 1,4-Dihydroxy-6-naphthoate; Shikonin; 2-Polyprenyl-6-hydroxyphenol; 2-Polyprenyl-6-methoxyphenol; 3,4-Dihydroxy-5-polyprenylbenzoate; 3-Methoxy-4-hydroxy-5-polyprenylbenzoate; 2-Polyprenyl-3-methyl-6-methoxy-1,4-benzoquinone; 2-Polyprenyl-3-methyl-5-hydroxy-6-methoxy-1,4-benzoquinone; 2-Methyl-6-solanyl-1,4-benzoquinol; Geranyl-hydroxybenzoate; 3''-Hydroxy-geranylhydroquinone; Deoxyshikonin; Dihydroechinofuran; Dihydroshikonofuran; Demethylmenaquinol; 2-Methoxy-6-all-trans-polyprenyl-1,4-benzoquinol; 5-Methoxy-2-methyl-3-(all-trans-polyprenyl)benzene-1,4-diol; 2,3-Epoxymenaquinone; 6-Geranylgeranyl-2-methylbenzene-1,4-diol; 6-Geranylgeranyl-2,3-dimethylbenzene-1,4-diol; 3-[(1-Carboxyvinyl)oxy]benzoate; 6-Amino-6-deoxyfutalosine; Demethylphylloquinol; 3-Demethylubiquinol; 2-Carboxy-1,4-naphthoquinone

Modules complete in this genome:
  Tocopherol/tocotorienol biosynthesis, homogentisate + phytyl/geranylgeranyl-PP => tocopherol/tocotorienol (M00112)
  Phylloquinone biosynthesis, chorismate (+ phytyl-PP) => phylloquinol (M00932)
  Plastoquinone biosynthesis, homogentisate + solanesyl-PP => plastoquinol (M00933)

Related pathways:
  Oxidative phosphorylation; Phenylalanine, tyrosine and tryptophan biosynthesis; Terpenoid backbone biosynthesis; Phenylpropanoid biosynthesis
